Path2Models BMID000000141866: Starch and sucrose metabolism
Organism: Pyrobaculum sp. 1860
15 reactions and 10 genes.
The model assigns no subsystems; reactions are grouped by the KEGG pathway of their KEGG reaction, so a group may be only a fragment of its pathway. Arrows are two-way because the pipeline did not curate directions.

1. alpha-D-Glucose 6-phosphate ketol-isomerase (MNXR35757_i), EC 5.3.1.9
   beta-D-fructofuranose 6-phosphate(2-) ⇌ alpha-D-glucose 6-phosphate(2-)  (intracellular)
   Genes: P186_RS13475 [P186_2875]

2. ATP:alpha-D-glucose 6-phosphotransferase (MNXR14890_i), EC 2.7.1.1, 2.7.1.2
   H(+) + alpha-D-glucose 6-phosphate(2-) + ADP ⇌ ATP + alpha-D-glucose  (intracellular)
   Genes: P186_RS02850 [P186_0611]

3. sucrose alpha-glucohydrolase (MNXR11052_i), EC 3.2.1.20, 3.2.1.21, 3.2.1.22, 3.2.1.26, 3.2.1.48
   sucrose + H2O ⇌ beta-D-fructofuranose + alpha-D-glucose  (intracellular)
   Genes: malA [P186_0210]

4. D-Glucoside glucohydrolase (MNXR59493_i), EC 3.2.1.21
   H2O + D-glucoside ⇌ a primary alcohol + alpha-D-glucose  (intracellular)
   Genes: P186_RS00320 [P186_0066]

5. maltose glucohydrolase (MNXR14508_i), EC 3.2.1.20
   maltose + H2O ⇌ 2 alpha-D-glucose  (intracellular)
   Genes: malA [P186_0210] or malQ [P186_2573]

6. alpha-D-Glucose 6-phosphate phosphohydrolase (MNXR14892_i), EC 3.1.3.9
   H2O + alpha-D-glucose 6-phosphate(2-) ⇌ phosphate + alpha-D-glucose  (intracellular)
   Genes: P186_RS02850 [P186_0611]

7. UDPglucose:D-glucose-6-phosphate 1-alpha-D-glucosyltransferase (MNXR59394_i), EC 2.4.1.15
   H(+) + UDP + alpha,alpha-trehalose 6-phosphate(2-) ⇌ alpha-D-glucose 6-phosphate(2-) + UDP-D-glucose(2-)  (intracellular)
   Genes: P186_RS03845 [P186_0820]

8. Trehalose-6-phosphate phosphohydrolase (MNXR5121_i), EC 3.1.3.12
   H2O + alpha,alpha-trehalose 6-phosphate(2-) ⇌ alpha,alpha-trehalose + phosphate  (intracellular)
   Genes: P186_RS03845 [P186_0820]

9. ADP-glucose: D-glucose 1-alpha-D-glucosyltransferase (MNXR8749_i), EC 2.4.1.245
   H(+) + alpha,alpha-trehalose + ADP ⇌ D-glucopyranose + ADP-D-glucose  (intracellular)
   Genes: P186_RS12280 [P186_2621]

10. ADP-glucose:1,4-alpha-D-glucan 4-alpha-D-glucosyltransferase (MNXR59368_i), EC 2.4.1.21
   linear maltodextrin + ADP ⇌ ADP-D-glucose + linear maltodextrin  (intracellular)
   Genes: P186_RS02825 [P186_0605]

11. 1,4-alpha-D-Glucan:orthophosphate alpha-D-glucosyltransferase (MNXR59323_i), EC 2.4.1.1
   linear maltodextrin + alpha-D-glucose 1-phosphate(2-) ⇌ starch + phosphate  (intracellular)
   Genes: P186_RS02805 [P186_0601]

12. 1,4-alpha-D-Glucan:1,4-alpha-D-glucan 4-alpha-D-glycosyltransferase (MNXR59801_i), EC 2.4.1.25
   maltose ⇌ D-glucopyranose + linear maltodextrin  (intracellular)
   Genes: malQ [P186_2573] or malA [P186_0210]

13. 1,4-beta-D-Glucan glucohydrolase (MNXR35780_i), EC 3.2.1.21
   H2O + Cellulose ⇌ beta-D-glucose + Cellulose  (intracellular)
   Genes: P186_RS00320 [P186_0066]

14. cellobiose glucohydrolase (MNXR14507_i), EC 3.2.1.21
   H2O + cellobiose ⇌ 2 beta-D-glucose  (intracellular)
   Genes: P186_RS00320 [P186_0066]

15. 1,4-(1,3;1,4)-beta-D-Glucan 4-glucanohydrolase (MNXR35779_i), EC 3.2.1.4, 3.2.1.91
   H2O + Cellulose ⇌ cellobiose + Cellulose  (intracellular)
   Genes: P186_RS12605 [P186_2691]